A KEGG organism pathway
Organism: Sphingopyxis indica (Prokaryotes > Bacteria > Alphaproteobacteria > Sphingopyxis)
Genes are placed on KEGG's reference pathway by orthology. The organism may not use every step.
Only part of this genome's gene assignments is listed here.

Reaction sequence 1 (genes listed for only part of it):
(1) D-Erythrose 4-phosphate <=> 4-Phospho-D-erythronate. Reaction R01825.
(2) 4-Phospho-D-erythronate <=> 2-Oxo-3-hydroxy-4-phosphobutanoate. Reaction R04210.
(3) 2-Oxo-3-hydroxy-4-phosphobutanoate <=> O-Phospho-4-hydroxy-L-threonine. O-Phospho-4-hydroxy-L-threonine + 2-Oxoglutarate <=> 2-Oxo-3-hydroxy-4-phosphobutanoate + L-Glutamate (R05085, EC 2.6.1.52). Catalysed by phosphoserine aminotransferase: KNJ79_13270.
(4) O-Phospho-4-hydroxy-L-threonine => 2-Amino-3-oxo-4-phosphonooxybutyrate. O-Phospho-4-hydroxy-L-threonine + NAD+ <=> 2-Amino-3-oxo-4-phosphonooxybutyrate + NADH + H+ (R05681, EC 1.1.1.262). Catalysed by 4-hydroxythreonine-4-phosphate dehydrogenase: pdxA (KNJ79_10745).
(5) 2-Amino-3-oxo-4-phosphonooxybutyrate => 3-Amino-2-oxopropyl phosphate. 2-Amino-3-oxo-4-phosphonooxybutyrate <=> 3-Amino-2-oxopropyl phosphate + CO2 (R07406, EC 1.1.1.262). Catalysed by 4-hydroxythreonine-4-phosphate dehydrogenase: pdxA.
(6) 3-Amino-2-oxopropyl phosphate => Pyridoxine phosphate. 3-Amino-2-oxopropyl phosphate + 1-Deoxy-D-xylulose 5-phosphate <=> Pyridoxine phosphate + Orthophosphate + 2 H2O (R05838, EC 2.6.99.2). Catalysed by pyridoxine 5-phosphate synthase: KNJ79_08390.
(7) Pyridoxine phosphate => Pyridoxal phosphate. Pyridoxine phosphate + Oxygen <=> Hydrogen peroxide + Pyridoxal phosphate (R00278, EC 1.4.3.5). Catalysed by pyridoxamine 5'-phosphate oxidase: pdxH (KNJ79_13100).

Further reactions:
  O-Phospho-4-hydroxy-L-threonine => 4-Hydroxy-L-threonine. O-Phospho-4-hydroxy-L-threonine + H2O <=> 4-Hydroxy-L-threonine + Orthophosphate (R05086, EC 4.2.3.1). Catalysed by threonine synthase: KNJ79_08440.
  Pyridoxine <=> Pyridoxal. Pyridoxine + Oxygen <=> Pyridoxal + Hydrogen peroxide (R01711, EC 1.4.3.5). Catalysed by pyridoxamine 5'-phosphate oxidase: pdxH.
  Pyridoxamine phosphate => Pyridoxal phosphate. Pyridoxamine phosphate + H2O + Oxygen <=> Pyridoxal phosphate + Ammonia + Hydrogen peroxide (R00277, EC 1.4.3.5). Catalysed by pyridoxamine 5'-phosphate oxidase: pdxH.
  Pyridoxamine <=> Pyridoxal. Pyridoxamine + H2O + Oxygen <=> Pyridoxal + Ammonia + Hydrogen peroxide (R01710, EC 1.4.3.5). Catalysed by pyridoxamine 5'-phosphate oxidase: pdxH.

This pathway is Vitamin B6 metabolism - Sphingopyxis indica.
KEGG pathway sina00750
Class: Metabolism > Metabolism of cofactors and vitamins
